Organism: Carboxydothermus hydrogenoformans Z-2901. Proteins placed by automatic annotation (unreviewed entries).

Sub-pathway: sulfite from sulfate
Step 2 of 3: adenylyl-sulfate kinase (EC 2.7.1.25). Genes: cysC (CHY_2693, Q3A8Q6)
  adenosine 5'-phosphosulfate + ATP = 3'-phosphoadenylyl sulfate + ADP + H(+) [RHEA:24152]

Pathway: hydrogen sulfide biosynthesis (sulfur metabolism) in Carboxydothermus hydrogenoformans Z-2901.
